Molybdopterin biosynthesis in Methanothrix harundinacea 6Ac

Class: Cofactor biosynthesis. Proteins placed by automatic annotation (unreviewed entries).

Member: GTP 3',8-cyclase (EC 4.1.99.22). Genes: moaA (Mhar_2189, G7WR80)
  GTP + AH2 + S-adenosyl-L-methionine = (8S)-3',8-cyclo-7,8-dihydroguanosine 5'-triphosphate + 5'-deoxyadenosine + L-methionine + A + H(+) [RHEA:49576]
Member: cyclic pyranopterin monophosphate synthase (EC 4.6.1.17). Genes: moaC (Mhar_0414, G7WML6)
  (8S)-3',8-cyclo-7,8-dihydroguanosine 5'-triphosphate = cyclic pyranopterin phosphate + diphosphate [RHEA:49580]
Other members. Genes: Mhar_0756 (G7WKU6), Mhar_0391 (G7WMB2)
